A KEGG organism pathway
Organism: Rissa tridactyla (black-legged kittiwake) (Eukaryotes > Animals > Birds > other Neoaves)
The steps and any description are KEGG's general ones. This genome's genes are matched to them by orthology.

## Reaction sequence 1
(1) L-Glutamate => gamma-L-Glutamyl-L-cysteine. ATP + L-Glutamate + L-Cysteine <=> ADP + Orthophosphate + gamma-L-Glutamyl-L-cysteine (R00894, EC 6.3.2.2). Catalysed by glutamate---cysteine ligase catalytic subunit: GCLC (128906625); glutamate---cysteine ligase regulatory subunit: GCLM (128913853).
(2) gamma-L-Glutamyl-L-cysteine => Glutathione. ATP + gamma-L-Glutamyl-L-cysteine + Glycine <=> ADP + Orthophosphate + Glutathione (R00497, EC 6.3.2.3). Catalysed by glutathione synthase: GSS (128916481).

## Further reactions
* gamma-L-Glutamyl-L-cysteine => L-Cysteine + 5-Oxoproline. gamma-L-Glutamyl-L-cysteine <=> 5-Oxoproline + L-Cysteine (R02743, EC 4.3.2.9). Catalysed by gamma-glutamylcyclotransferase: GGCT (128905136).
* 5-Oxoproline => L-Glutamate. ATP + 5-Oxoproline + 2 H2O <=> ADP + Orthophosphate + L-Glutamate (R00251, EC 3.5.2.9). Catalysed by 5-oxoprolinase (ATP-hydrolysing): OPLAH (128903874).
* NADPH + Glutathione disulfide => NADP+ + Glutathione. 2 Glutathione + NADP+ <=> Glutathione disulfide + NADPH + H+ (R00115, EC 1.8.1.7). Catalysed by glutathione reductase (NADPH): GSR (128910457).
* Glutathione => Glutathione disulfide. Hydrogen peroxide + 2 Glutathione <=> Glutathione disulfide + 2 H2O (R00274, EC 1.11.1.9). Catalysed by glutathione peroxidase: GPX8 (128902606), GPX2 (128909638), GPX7 (128914251), GPX1 (128915831), GPX3 (128916033).
* Glutathione => Cys-Gly + L-Glutamate. Glutathione + H2O <=> Cys-Gly + L-Glutamate (R00494, EC 3.4.19.13). Catalysed by gamma-glutamyltranspeptidase / glutathione hydrolase: GGT7 (128916789); gamma-glutamyltranspeptidase / glutathione hydrolase / leukotriene-C4 hydrolase: GGT5 (128917197), GGT1 (128917238).
* Cys-Gly => Glycine + L-Cysteine. Cys-Gly + H2O <=> L-Cysteine + Glycine (R00899, EC 3.4.11.1, 3.4.11.2). Catalysed by aminopeptidase N: ANPEP (128915119); cytosol aminopeptidase: LAP3 (128909816).
* Glutathione + L-Amino acid => (5-L-Glutamyl)-L-amino acid + Cys-Gly. Glutathione + L-Amino acid <=> Cys-Gly + (5-L-Glutamyl)-L-amino acid (R01262, EC 2.3.2.2). Catalysed by gamma-glutamyltranspeptidase / glutathione hydrolase: GGT7; gamma-glutamyltranspeptidase / glutathione hydrolase / leukotriene-C4 hydrolase: GGT5, GGT1.
* (5-L-Glutamyl)-L-amino acid <=> 5-Oxoproline + L-Amino acid (R03749, EC 4.3.2.9). Catalysed by gamma-glutamylcyclotransferase: GGCT.
* Glutathione => Glutathione disulfide. Insulin + 2 Glutathione <=> Reduced insulin + Glutathione disulfide (R02824, EC 1.8.4.2). Catalysed by protein-disulfide reductase (glutathione): TXNDC12 (128913733).
* Glutathione => Glutathione disulfide. Lipid hydroperoxide + 2 Glutathione <=> Lipid + Glutathione disulfide + 2 H2O (R03167, EC 1.11.1.12). Catalysed by phospholipid-hydroperoxide glutathione peroxidase: GPX4 (128900479).
* RX + Glutathione => R-S-Glutathione. RX + Glutathione <=> Halide + R-S-Glutathione (R03522, EC 2.5.1.18). Catalysed by glutathione S-transferase: MGST1 (128904144), 128906573, 128906574, 128906575, 128906576, MGST2 (128909780), 128911593, MGST3 (128913603), GSTT4 (128916986), 128916987; prostaglandin-H2 D-isomerase / glutathione transferase: HPGDS (128910076); glutathione S-transferase kappa 1: GSTK1 (128913881); glutathione transferase: LANCL1 (128912746).
* R-S-Glutathione => R-S-Cysteinylglycine + L-Glutamate. R-S-Glutathione + H2O <=> R-S-Cysteinylglycine + L-Glutamate (R03916, EC 2.3.2.2). Catalysed by gamma-glutamyltranspeptidase / glutathione hydrolase: GGT7; gamma-glutamyltranspeptidase / glutathione hydrolase / leukotriene-C4 hydrolase: GGT5, GGT1.
* R-S-Cysteinylglycine => S-Substituted L-cysteine + Glycine. R-S-Cysteinylglycine + H2O <=> S-Substituted L-cysteine + Glycine (R04951, EC 3.4.11.1, 3.4.11.2). Catalysed by aminopeptidase N: ANPEP; cytosol aminopeptidase: LAP3.
* S-Substituted L-cysteine + Acetyl-CoA => S-Substituted N-acetyl-L-cysteine. Acetyl-CoA + S-Substituted L-cysteine <=> CoA + S-Substituted N-acetyl-L-cysteine (R04950, EC 2.3.1.80). Catalysed by N-acetyltransferase 8: NAT8 (128910087).
* Glutathione => Glutathione disulfide. Protein dithiol + Glutathione disulfide <=> Protein disulfide + 2 Glutathione (R03915, EC 1.8.4.2). Catalysed by protein-disulfide reductase (glutathione): TXNDC12.
* Glutathione <=> Cys-Gly + 5-Oxoproline (R11861, EC 4.3.2.7). Catalysed by glutathione-specific gamma-glutamylcyclotransferase: CHAC2 (128907944), CHAC1 (128909434).
* Glutathione => Glutathione disulfide. 2 Glutathione + ROOH <=> Glutathione disulfide + H2O + ROH (R12578, EC 1.11.1.27). Catalysed by peroxiredoxin 6: PRDX6 (128913338).
* Spermidine => Spermine. S-Adenosylmethioninamine + Spermidine <=> 5'-Methylthioadenosine + Spermine (R02869, EC 2.5.1.22). Catalysed by spermine synthase: SMS (128917229).
* Tryparedoxin => Tryparedoxin disulfide. 2'-Deoxyribonucleoside diphosphate + Tryparedoxin disulfide + H2O <=> Ribonucleoside diphosphate + Tryparedoxin (R08363, EC 1.17.4.1). Catalysed by ribonucleoside-diphosphate reductase subunit M1: RRM1 (128913157); ribonucleoside-diphosphate reductase subunit M2: RRM2B (128905694), RRM2 (128907261).
* Trypanothione => Trypanothione disulfide. 2'-Deoxyribonucleoside diphosphate + Trypanothione disulfide + H2O <=> Ribonucleoside diphosphate + Trypanothione (R08364, EC 1.17.4.1). Catalysed by ribonucleoside-diphosphate reductase subunit M1: RRM1; ribonucleoside-diphosphate reductase subunit M2: RRM2B, RRM2.
* NADP+ => NADPH. Isocitrate + NADP+ <=> 2-Oxoglutarate + CO2 + NADPH + H+ (R00267, EC 1.1.1.42). Catalysed by isocitrate dehydrogenase: IDH1 (128912838), IDH2 (128915068).
* NADP+ => NADPH. 6-Phospho-D-gluconate + NADP+ <=> D-Ribulose 5-phosphate + CO2 + NADPH + H+ (R01528, EC 1.1.1.44). Catalysed by 6-phosphogluconate dehydrogenase: PGD (128918253).
* L-Ornithine => Putrescine. L-Ornithine <=> Putrescine + CO2 (R00670, EC 4.1.1.17). Catalysed by ornithine decarboxylase: ODC1 (128907260).
* Putrescine => Spermidine. S-Adenosylmethioninamine + Putrescine <=> 5'-Methylthioadenosine + Spermidine (R01920, EC 2.5.1.16). Catalysed by spermidine synthase: SRM (128918385).
* Cadaverine => Aminopropylcadaverine. S-Adenosylmethioninamine + Cadaverine <=> 5'-Methylthioadenosine + Aminopropylcadaverine (R08359, EC 2.5.1.16). Catalysed by spermidine synthase: SRM.

The pathway described above: Glutathione metabolism - Rissa tridactyla (black-legged kittiwake)
KEGG pathway rtd00480
Class: Metabolism > Metabolism of other amino acids

## Modules complete in this genome
* Glutathione biosynthesis, glutamate => glutathione (M00118)
